Organism: Coffea canephora
Source: MapMan bin assignment (PLAZA 5.0)

Genes assigned to this bin (2):
- Cc11_g11240
- Cc08_g15600

MapMan bin: Carbohydrate metabolism > oxidative pentose phosphate pathway > oxidative phase > 6-phosphogluconate dehydrogenase
Identifier: 3.9.1.3
Parent bin: Carbohydrate metabolism > oxidative pentose phosphate pathway > oxidative phase
